Gluconeogenesis in Propionibacterium ruminifibrarum

Class: Carbohydrate biosynthesis. Proteins placed by automatic annotation (unreviewed entries).

Member: pyruvate, water dikinase (EC 2.7.9.2). Genes: PROPJV5_1115 (A0A375I425)
  pyruvate + ATP + H2O = phosphoenolpyruvate + AMP + phosphate + 2 H(+) [RHEA:11364]
Member: glucose-6-phosphate isomerase (EC 5.3.1.9). Genes: pgi (PROPJV5_0840, A0A375I1A6)
  alpha-D-glucose 6-phosphate = beta-D-fructose 6-phosphate [RHEA:11816]
Member: triose-phosphate isomerase (EC 5.3.1.1). Genes: tpiA (PROPJV5_2319, A0A375I3A3), PROPJV5_1041 (A0A375I4F0)
  D-glyceraldehyde 3-phosphate = dihydroxyacetone phosphate [RHEA:18585]
